Pectin biosynthesis in Rhododendron simsii

Class: Glycan metabolism. Proteins placed by automatic annotation (unreviewed entries).

Other members. Genes: RHSIM_Rhsim13G0031200 (A0A834G140), RHSIM_Rhsim11G0197600 (A0A834G877), RHSIM_Rhsim08G0141400 (A0A834GFR3), RHSIM_Rhsim06G0150500 (A0A834GTE7), RHSIM_Rhsim04G0081800 (A0A834H736), RHSIM_Rhsim02G0088200 (A0A834HA12), RHSIM_Rhsim01G0252400 (A0A834HUF2), RHSIM_Rhsim13G0061800 (A0A834L401), RHSIM_Rhsim10G0061300 (A0A834LCG9), RHSIM_Rhsim10G0044900 (A0A834LCZ5), RHSIM_Rhsim08G0074000 (A0A834LFI9), RHSIM_Rhsim06G0192800 (A0A834LK89), RHSIM_Rhsim05G0185300 (A0A834LQJ6)
